Pathway: Mismatch repair - Companilactobacillus crustorum
KEGG pathway lct03430
Organism: Companilactobacillus crustorum (Prokaryotes > Bacteria > Bacilli > Companilactobacillus)
Projected from a reference pathway through KEGG orthologs, so not all of it need apply to this organism.
Class: Genetic Information Processing > Replication and repair

[Genes]
BI355_0547: DNA mismatch repair protein MutS [K03555]
BI355_0566: Endonuclease MutS2 [K07456]
BI355_0548: DNA mismatch repair protein MutL [K03572]
BI355_0334: hypothetical protein [K03657; EC 5.6.2.4]
BI355_0697: hypothetical protein [K03657; EC 5.6.2.4]
BI355_1721: ATP-dependent DNA helicase PcrA [K03657; EC 5.6.2.4]
BI355_2076: hypothetical protein [K03657; EC 5.6.2.4]
BI355_0831: Exodeoxyribonuclease 7 large subunit [K03601; EC 3.1.11.6]
BI355_0832: Exodeoxyribonuclease 7 small subunit [K03602; EC 3.1.11.6]
BI355_0915: hypothetical protein [K07462; EC 3.1.-.-]
BI355_2214: Single-stranded DNA-binding protein [K03111]
BI355_1157: hypothetical protein [K02337; EC 2.7.7.7]
BI355_0898: DNA polymerase III PolC-type [K03763; EC 2.7.7.7]
BI355_2220: DNA polymerase III subunit beta [K02338; EC 2.7.7.7]
BI355_0517: DNA polymerase III subunit gamma/tau [K02343; EC 2.7.7.7]
BI355_1251: hypothetical protein [K02340; EC 2.7.7.7]
BI355_0523: hypothetical protein [K02341; EC 2.7.7.7]
BI355_0627: hypothetical protein [K02342; EC 2.7.7.7]
BI355_1720: DNA ligase [K01972; EC 6.5.1.2]
